L-histidine biosynthesis in Anaerosolibacter carboniphilus

Class: Amino-acid biosynthesis. Proteins placed by automatic annotation (unreviewed entries).

Sub-pathway: L-histidine from 5-phospho-alpha-D-ribose 1-diphosphate
Step 1 of 9: ATP phosphoribosyltransferase (EC 2.4.2.17). Genes: hisG (HNQ80_001765, A0A841KQB3)
  1-(5-phospho-beta-D-ribosyl)-ATP + diphosphate = 5-phospho-alpha-D-ribose 1-diphosphate + ATP [RHEA:18473]
Step 3 of 9: phosphoribosyl-AMP cyclohydrolase (EC 3.5.4.19); phosphoribosyl-ATP diphosphatase (EC 3.6.1.31). Genes: hisI (HNQ80_001758, A0A841KZU8)
  1-(5-phospho-beta-D-ribosyl)-5'-AMP + H2O = 1-(5-phospho-beta-D-ribosyl)-5-[(5-phospho-beta-D-ribosylamino)methylideneamino]imidazole-4-carboxamide [RHEA:20049]
  1-(5-phospho-beta-D-ribosyl)-ATP + H2O = 1-(5-phospho-beta-D-ribosyl)-5'-AMP + diphosphate + H(+) [RHEA:22828]
Step 4 of 9: 1-(5-phosphoribosyl)-5-[(5-phosphoribosylamino)methylideneamino]imidazole-4-carboxamide isomerase (EC 5.3.1.16). Genes: hisA (HNQ80_001760, A0A841KQP6)
  1-(5-phospho-beta-D-ribosyl)-5-[(5-phospho-beta-D-ribosylamino)methylideneamino]imidazole-4-carboxamide = 5-[(5-phospho-1-deoxy-D-ribulos-1-ylimino)methylamino]-1-(5-phospho-beta-D-ribosyl)imidazole-4-carboxamide [RHEA:15469]
Step 5 of 9: imidazole glycerol-phosphate synthase (EC 4.3.2.10). Genes: hisF (HNQ80_001759, A0A841KUH8)
  5-[(5-phospho-1-deoxy-D-ribulos-1-ylimino)methylamino]-1-(5-phospho-beta-D-ribosyl)imidazole-4-carboxamide + L-glutamine = D-erythro-1-(imidazol-4-yl)glycerol 3-phosphate + 5-amino-1-(5-phospho-beta-D-ribosyl)imidazole-4-carboxamide + L-glutamate + H(+) [RHEA:24793]
Step 5 of 9: imidazole glycerol-phosphate synthase (EC 4.3.2.10); glutaminase (EC 3.5.1.2). Genes: hisH (HNQ80_001761, A0A841KXL6)
  5-[(5-phospho-1-deoxy-D-ribulos-1-ylimino)methylamino]-1-(5-phospho-beta-D-ribosyl)imidazole-4-carboxamide + L-glutamine = D-erythro-1-(imidazol-4-yl)glycerol 3-phosphate + 5-amino-1-(5-phospho-beta-D-ribosyl)imidazole-4-carboxamide + L-glutamate + H(+) [RHEA:24793]
  L-glutamine + H2O = L-glutamate + NH4(+) [RHEA:15889]
Step 6 of 9: imidazoleglycerol-phosphate dehydratase (EC 4.2.1.19). Genes: hisB (HNQ80_001762, A0A841KQH6)
  D-erythro-1-(imidazol-4-yl)glycerol 3-phosphate = 3-(imidazol-4-yl)-2-oxopropyl phosphate + H2O [RHEA:11040]
Step 7 of 9: histidinol-phosphate transaminase (EC 2.6.1.9). Genes: hisC (HNQ80_001763, A0A841KPH0), hisC (HNQ80_003508, A0A841L4Q7)
  L-histidinol phosphate + 2-oxoglutarate = 3-(imidazol-4-yl)-2-oxopropyl phosphate + L-glutamate [RHEA:23744]
Step 8 of 9: histidinol-phosphatase (EC 3.1.3.15). Genes: HNQ80_003153 (A0A841KXQ3), HNQ80_004966 (A0A841KZ67)
  L-histidinol phosphate + H2O = L-histidinol + phosphate [RHEA:14465]
Step 9 of 9: histidinol dehydrogenase (EC 1.1.1.23). Genes: hisD (HNQ80_001764, A0A841KZW8)
  L-histidinol + 2 NAD(+) + H2O = L-histidine + 2 NADH + 3 H(+) [RHEA:20641]

Not placed at a step:
Other members. Genes: hisZ (HNQ80_001766, A0A841KQH2)
